DNA replication - Rhizoctonia solani
KEGG pathway rsx03030
Organism: Rhizoctonia solani (Eukaryotes > Fungi > Basidiomycetes > Agaricomycetes)
Projected from a reference pathway through KEGG orthologs, so not all of it need apply to this organism.
Only part of this genome's gene assignments is listed here.
Class: Genetic Information Processing > Replication and repair

A complex network of interacting proteins and enzymes is required for DNA replication. Generally, DNA replication follows a multistep enzymatic pathway. At the DNA replication fork, a DNA helicase (DnaB or MCM complex) precedes the DNA synthetic machinery and unwinds the duplex parental DNA in cooperation with the SSB or RPA. On the leading strand, replication occurs continuously in a 5 to 3 direction, whereas on the lagging strand, DNA replication occurs discontinuously by synthesis and joining of short Okazaki fragments. In prokaryotes, the leading strand replication apparatus consists of a DNA polymerase (pol III core), a sliding clamp (beta), and a clamp loader (gamma delta complex). The DNA primase (DnaG) is needed to form RNA primers. Normally, during replication of the lagging-strand DNA template, an RNA primer is removed either by an RNase H or by the 5 to 3 exonuclease activity of DNA pol I, and the DNA ligase joins the Okazaki fragments. In eukaryotes, three DNA polymerases (alpha, delta, and epsilon) have been identified. DNA primase forms a permanent complex with DNA polymerase alpha. PCNA and RFC function as a clamp and a clamp loader. FEN 1 and RNase H1 remove the RNA from the Okazaki fragments and DNA ligase I joins the DNA.

## Genes
  RhiXN_02309: DNA replication licensing factor MCM2/3/5 family pretein [K02210; EC 5.6.2.3]
  RhiXN_11011: DNA replication licensing factor MCM2/3/5 family pretein [K02212; EC 5.6.2.3]
  RhiXN_06372: DNA polymerase epsilon subunit 1 [K02324; EC 2.7.7.7]
  RhiXN_03831: DNA polymerase alpha/epsilon subunit B [K02325; EC 2.7.7.7]
  RhiXN_08123: Histone-like transcription factor (CBF/NF-Y) and archaeal histone [K02326; EC 2.7.7.7]
  RhiXN_05079: DNA polymerase family B [K02327; EC 2.7.7.7]
  RhiXN_06521: DNA replication licensing factor MCM2/3/5 family pretein [K02540; EC 5.6.2.3]
  RhiXN_02176: DNA replication licensing factor MCM2/3/5 family pretein [K02541; EC 5.6.2.3]
  RhiXN_10037: DNA replication licensing factor MCM2/3/5 family pretein [K02542; EC 5.6.2.3]
  RhiXN_09101: DNA primase small subunit [K02684; EC 2.7.7.102]
  RhiXN_05853: DNA replication ATP-dependent helicase Dna2 [K10742; EC 5.6.2.3, 3.1.-.-]
  RhiXN_03028: ribonuclease H2 subunit A [K10743; EC 3.1.26.4]
  RhiXN_05652: ATP-dependent DNA ligase [K10747; EC 6.5.1.1, 6.5.1.6, 6.5.1.7]
